# Non-homologous end-joining - Hoeflea sp. IMCC20628
KEGG pathway hoe03450
Organism: Hoeflea sp. IMCC20628 (Prokaryotes > Bacteria > Alphaproteobacteria > Hoeflea)
Derived from the reference map by orthology, which does not show that the pathway is active here.
Class: Genetic Information Processing > Replication and repair

Nonhomologous end joining (NHEJ) eliminates DNA double-strand breaks (DSBs) by direct ligation. NHEJ involves binding of the KU heterodimer to double-stranded DNA ends, recruitment of DNA-PKcs (MRX complex in yeast), processing of ends, and recruitment of the DNA ligase IV (LIG4)-XRCC4 complex, which brings about ligation. A recent study shows that bacteria accomplish NHEJ using just two proteins (Ku and DNA ligase), whereas eukaryotes require many factors. NHEJ repairs DSBs at all stages of the cell cycle, bringing about the ligation of two DNA DSBs without the need for sequence homology, and so is error-prone.

Genes
- IMCC20628_02616: Ku protein [K10979]
- IMCC20628_02615: ATP-dependent DNA ligase LigD polymerase module;ATP-dependent DNA ligase LigD phosphoesterase module [K01971; EC 6.5.1.1]
